Pathway: Caprolactam degradation - Terrihabitans soli
KEGG pathway tso00930
Organism: Terrihabitans soli (Prokaryotes > Bacteria > Alphaproteobacteria > Terrihabitans)
Genes are placed on KEGG's reference pathway by orthology. The organism may not use every step.
Class: Metabolism > Xenobiotics biodegradation and metabolism

[Reactions]
* 5-Carboxy-2-pentenoyl-CoA => (3S)-3-Hydroxyadipyl-CoA. 5-Carboxy-2-pentenoyl-CoA + H2O <=> (3S)-3-Hydroxyadipyl-CoA (R06942, EC 4.2.1.17). Catalysed by 3-hydroxyacyl-CoA dehydrogenase / enoyl-CoA hydratase / 3-hydroxybutyryl-CoA epimerase: IZ6_16370.
* (3S)-3-Hydroxyadipyl-CoA => 3-Oxoadipyl-CoA. (3S)-3-Hydroxyadipyl-CoA + NAD+ <=> 3-Oxoadipyl-CoA + NADH + H+ (R06941, EC 1.1.1.35). Catalysed by 3-hydroxyacyl-CoA dehydrogenase / enoyl-CoA hydratase / 3-hydroxybutyryl-CoA epimerase: IZ6_16370.
